Organism: Trochodendron aralioides
Source: MapMan bin assignment (PLAZA 5.0)

Genes assigned to this bin (1):
- TAR626G1157

MapMan bin: Photosynthesis > photophosphorylation > cytochrome b6/f complex > assembly > CCS cytochrome f/c6 maturation system (system II) > assembly factor (Ccs5/CcdA)
Identifier: 1.1.2.9.2.3
Parent bin: Photosynthesis > photophosphorylation > cytochrome b6/f complex > assembly > CCS cytochrome f/c6 maturation system (system II)
